# NPY5R
Organism: Gallus gallus

Ligands in cell-cell communication lists:
LOC107049570: listed by ConnectomeDB2025; inferred from the human pair; PMID 12665544
NPY (Pro-neuropeptide Y): listed by ConnectomeDB2025; inferred from the human pair; PMID 15966750, 8824284